# Glyoxylate and dicarboxylate metabolism - Aureliella helgolandensis
KEGG pathway ahel00630
Organism: Aureliella helgolandensis (Prokaryotes > Bacteria > Planctomycetota > Aureliella)
Genes are placed on KEGG's reference pathway by orthology. The organism may not use every step.
Class: Metabolism > Carbohydrate metabolism

Glyoxylate cycle (module M00012, partly present)
(1) Acetyl-CoA + Oxaloacetate <=> Citrate. Citrate + CoA <=> Acetyl-CoA + H2O + Oxaloacetate (R00351, EC 2.3.3.1). Catalysed by citrate synthase: gltA2 (Q31a_30190).
(2) Citrate <=> cis-Aconitate. Citrate <=> cis-Aconitate + H2O (R01325, EC 4.2.1.3). Catalysed by aconitate hydratase: acoA (Q31a_60740).
(3) cis-Aconitate <=> Isocitrate. Isocitrate <=> cis-Aconitate + H2O (R01900, EC 4.2.1.3). Catalysed by aconitate hydratase: acoA.
(4) Isocitrate => Glyoxylate. Reaction R00479. No gene is listed for this step.
(5) Acetyl-CoA + Glyoxylate => (S)-Malate. Reaction R00472 or R00473 then R10612. No gene is listed for this step.
(6) (S)-Malate <=> Oxaloacetate. (S)-Malate + NAD+ <=> Oxaloacetate + NADH + H+ (R00342, EC 1.1.1.37). Catalysed by malate dehydrogenase: mdh (Q31a_56240).

Further reactions
- (R)-3-Hydroxybutanoyl-CoA => Crotonoyl-CoA. (R)-3-Hydroxybutanoyl-CoA <=> Crotonoyl-CoA + H2O (R03027, EC 4.2.1.55). Catalysed by 3-hydroxybutyryl-CoA dehydratase: paaZ (Q31a_34110).
- Glycolate + Oxygen <=> Glyoxylate + Hydrogen peroxide (R00475, EC 1.1.3.15). Catalysed by glycolate dehydrogenase FAD-linked subunit: Q31a_33060; glycolate dehydrogenase FAD-binding subunit: Q31a_03250; glycolate dehydrogenase iron-sulfur subunit: lutA_2 (Q31a_22720).
- Hydrogen peroxide => Oxygen. 2 Hydrogen peroxide <=> Oxygen + 2 H2O (R00009, EC 1.11.1.6). Catalysed by catalase: katA (Q31a_13610), katE (Q31a_29240).
- Glyoxylate + L-Glutamate => 2-Oxoglutarate + Glycine. Glycine + 2-Oxoglutarate <=> Glyoxylate + L-Glutamate (R00372, EC 2.6.1.44). Catalysed by alanine-glyoxylate transaminase / serine-glyoxylate transaminase / serine-pyruvate transaminase: pucG (Q31a_18500).
- Glyoxylate => Glycine. L-Alanine + Glyoxylate <=> Pyruvate + Glycine (R00369, EC 2.6.1.44). Catalysed by alanine-glyoxylate transaminase / serine-glyoxylate transaminase / serine-pyruvate transaminase: pucG.
- Glycine => L-Serine. 5,10-Methylenetetrahydrofolate + Glycine + H2O <=> Tetrahydrofolate + L-Serine (R00945, EC 2.1.2.1). Catalysed by glycine hydroxymethyltransferase: glyA (Q31a_00290).
- L-Serine + Glyoxylate <=> Hydroxypyruvate + Glycine (R00588, EC 2.6.1.45). Catalysed by alanine-glyoxylate transaminase / serine-glyoxylate transaminase / serine-pyruvate transaminase: pucG.
- Hydroxypyruvate => D-Glycerate. D-Glycerate + NAD+ <=> Hydroxypyruvate + NADH + H+ (R01388, EC 1.1.1.26). Catalysed by glyoxylate reductase: Q31a_45570.
- Glycine => Ammonia. Glycine + Tetrahydrofolate + NAD+ <=> 5,10-Methylenetetrahydrofolate + Ammonia + CO2 + NADH + H+ (R01221, EC 1.4.1.27). Catalysed by glycine cleavage system P protein (glycine dehydrogenase) subunit 1: gcvPA (Q31a_55620); glycine cleavage system P protein (glycine dehydrogenase) subunit 2: gcvPB (Q31a_55610); dihydrolipoyl dehydrogenase: Q31a_09340, lpdA (Q31a_58170); glycine cleavage system T protein (aminomethyltransferase): gcvT (Q31a_55640); glycine cleavage system H protein: gcvH_1 (Q31a_32840), gcvH_2 (Q31a_55630).
- Formate <=> CO2. Formate + NAD+ <=> H+ + CO2 + NADH (R00519, EC 1.17.1.9). Catalysed by formate dehydrogenase iron-sulfur subunit: dmsB (Q31a_61830).
- Glycolate => Glyoxylate. Glycolate + Acceptor <=> Glyoxylate + Reduced acceptor (R00476, EC 1.1.99.14). Catalysed by glycolate dehydrogenase FAD-linked subunit: Q31a_33060; glycolate dehydrogenase FAD-binding subunit: Q31a_03250; glycolate dehydrogenase iron-sulfur subunit: lutA_2.
- Glycolate <=> Glyoxylate. Glycolate + NAD+ <=> Glyoxylate + NADH + H+ (R00717, EC 1.1.1.26). Catalysed by glyoxylate reductase: Q31a_45570.
- L-Glutamate => L-Glutamine. ATP + L-Glutamate + Ammonia <=> ADP + Orthophosphate + L-Glutamine (R00253, EC 6.3.1.2). Catalysed by glutamine synthetase: glnA (Q31a_33100), glnII (Q31a_60240).
- Hydroxypyruvate <=> 2-Hydroxy-3-oxopropanoate (R01394, EC 5.3.1.22). Catalysed by hydroxypyruvate isomerase: hyi_2 (Q31a_50710), Q31a_41850.
- D-Glycerate => 2-Phospho-D-glycerate. D-Glycerate + ATP <=> 2-Phospho-D-glycerate + ADP (R08572, EC 2.7.1.165). Catalysed by glycerate 2-kinase: ttuD (Q31a_52760).
- Acetate => Acetyl-CoA. ATP + Acetate + CoA <=> AMP + Diphosphate + Acetyl-CoA (R00235, EC 6.2.1.1). Catalysed by acetyl-CoA synthetase: acsA (Q31a_04580).
- 4-Hydroxy-2-oxoglutarate <=> Pyruvate + Glyoxylate (R00470, EC 4.1.3.42). Catalysed by 2-dehydro-3-deoxyphosphogluconate aldolase / (4S)-4-hydroxy-2-oxoglutarate aldolase: eda (Q31a_39690).
- N-Formylderivatives => Formate. 10-Formyltetrahydrofolate + H2O <=> Formate + Tetrahydrofolate (R00944, EC 3.5.1.10). Catalysed by formyltetrahydrofolate deformylase: purU (Q31a_34720).

Modules complete in this genome
- Glycine cleavage system (M00621)
